A KEGG organism pathway
Organism: Methylomonas montana (Prokaryotes > Bacteria > other Gammaproteobacteria > Methylomonas)
The steps and any description are KEGG's general ones. This genome's genes are matched to them by orthology.

## Reaction sequence 1
1. D-Glucose 1-phosphate => dTDP-glucose. dTTP + D-Glucose 1-phosphate <=> Diphosphate + dTDP-glucose (R02328, EC 2.7.7.24). Catalysed by glucose-1-phosphate thymidylyltransferase: rfbA (QZJ86_07640).
2. dTDP-glucose => dTDP-4-oxo-6-deoxy-D-glucose. dTDP-glucose <=> dTDP-4-oxo-6-deoxy-D-glucose + H2O (R06513, EC 4.2.1.46). Catalysed by dTDP-glucose 4,6-dehydratase: rfbB (QZJ86_07630).
3. dTDP-4-oxo-6-deoxy-D-glucose <=> dTDP-4-dehydro-beta-L-rhamnose (R06514, EC 5.1.3.13). Catalysed by dTDP-4-dehydrorhamnose 3,5-epimerase: rfbC (QZJ86_07645).
4. dTDP-4-dehydro-beta-L-rhamnose => dTDP-L-rhamnose. dTDP-L-rhamnose + NADP+ <=> dTDP-4-dehydro-beta-L-rhamnose + NADPH + H+ (R02777, EC 1.1.1.133). Catalysed by dTDP-4-dehydrorhamnose reductase: rfbD (QZJ86_07635).

This pathway is Polyketide sugar unit biosynthesis - Methylomonas montana.
KEGG pathway mmot00523
Class: Metabolism > Metabolism of terpenoids and polyketides

## Modules complete in this genome
dTDP-L-Rha biosynthesis, Glc-1P => dTDP-L-Rha (M00793)
